# Mycolic acid biosynthesis - Idiomarina abyssalis
KEGG pathway iab00074
Organism: Idiomarina abyssalis (Prokaryotes > Bacteria > other Gammaproteobacteria > Idiomarina)
Projected from a reference pathway through KEGG orthologs, so not all of it need apply to this organism.
Only part of this genome's gene assignments is listed here.
Class: Metabolism > Lipid metabolism

Mycolic acids are alpha-alkyl, beta-hydroxy long-chain fatty acids, which are essential components of the cell walls of mycobacteria and related bacteria such as Nocardia and Rhodococcus. The structures of mycolic acids are composed of a meromycolic chain and an alpha-branch. Functional groups and carbon chain lengths vary depending on the genus, species and strain levels of bacteria. Corynebacteria also synthesize mycolic acids, called corynomycolic acids, which are shorter and less modified than mycobacterial mycolic acids. In mycobacteria, the biosynthetic pathway starts with de novo synthesis and elongation of fatty acids by FAS I and FAS II, respectively. FAS II products undergo further elongation, desaturation and modification to produce meromycolic acids, while carboxylation of very-long-chain acyl-CoA further elongated by FAS I yields carboxyacyl-CoA (alpha-branch). Mycolic beta-ketoester formed by condensation of the activated meromycolic chain and the carboxylated acyl chain, upon reduction, leads to the mature mycolate, TMM (trehalose monomycolate). Mycolyltransferase (Ag85) then catalyzes the transfer of a mycolate from TMM to the cell wall arabinogalactan and to other TMMs to form mAGP and TDM (trehalose dimycolate), respectively.

Reactions
  Malonyl-CoA + Acyl-carrier protein => Malonyl-[acyl-carrier protein]. Malonyl-CoA + Acyl-carrier protein <=> CoA + Malonyl-[acyl-carrier protein] (R01626, EC 2.3.1.39). Catalysed by [acyl-carrier-protein] S-malonyltransferase: fabD (K5X84_06005).
  Apo-[acyl-carrier protein] => Acyl-carrier protein. CoA + Apo-[acyl-carrier protein] <=> Adenosine 3',5'-bisphosphate + Acyl-carrier protein (R01625, EC 2.7.8.7). Catalysed by holo-[acyl-carrier protein] synthase: acpS (K5X84_07200).
